diacylglycerol and triacylglycerol biosynthesis in Ectocarpus subulatus
Subsystem of phaeogem Ectocarpus subulatus, a genome-scale metabolic model of Ectocarpus subulatus. It holds 6 reactions and 332 genes.

- an acyl-CoA + sn-glycerol 3-phosphate => a 2-lysophosphatidate + CoA in the cytosol. stearoyl-glycerol-3-phosphate O-acyltransferase, encoded by (EsuBft1516_10 and EsuBft85_22) or (EsuBft205_22) or (EsuBft2376_4) or (EsuBft2787_2) or (EsuBft240_2 and EsuBft150_7 and EsuBft1436_8) or (EsuBft716_3 and EsuBft60_19 and EsuBft5033_2 and EsuBft1799_6 and EsuBft773_8 and EsuBft218_16 and EsuBft1025_7 and EsuBft1144_2 and EsuBft326_5 and EsuBft280_8 and EsuBft3836_3 and EsuBft523_3 and EsuBft6333_2 and EsuBft1369_2 and EsuBft389_2 and EsuBft379_17 and EsuBft2605_2 and EsuBft851_2 and EsuBft350_3 and EsuBft3958_2 and EsuBft320_6 and EsuBft1451_7 and EsuBft635_13 and EsuBft44_6 and EsuBft707_5 and EsuBft1360_6 and EsuBft2367_4 and EsuBft1240_2) or (EsuBft1220_13 and EsuBft1394_8 and EsuBft144_14 and EsuBft218_18) or (EsuBft1068_3) or (EsuBft711_2 and EsuBft1579_6 and EsuBft2578_4) or (EsuBft265_2 and EsuBft415_25 and EsuBft198_3) or (EsuBft632_5) or (EsuBft178_18 and EsuBft1863_5 and EsuBft2261_2 and EsuBft162_7 and EsuBft1249_14 and EsuBft904_9 and EsuBft961_8 and EsuBft552_8) or (EsuBft1695_5) or (EsuBft1422_3 and EsuBft1642_7 and EsuBft804_2 and EsuBft2752_3 and EsuBft179_18 and EsuBft2409_2 and EsuBft265_3 and EsuBft237_19 and EsuBft5529_2 and EsuBft375_8 and EsuBft218_10 and EsuBft889_13 and EsuBft4351_2 and EsuBft4275_2 and EsuBft1958_7 and EsuBft996_9 and EsuBft803_12 and EsuBft1026_8 and EsuBft3630_3 and EsuBft3392_4 and EsuBft671_7 and EsuBft1297_13 and EsuBft1702_3 and EsuBft2290_3 and EsuBft2264_4 and EsuBft2378_3 and EsuBft533_3 and EsuBft3021_2 and EsuBft2182_3 and EsuBft657_10 and EsuBft4113_3 and EsuBft265_15 and EsuBft3723_2 and EsuBft326_7) or (EsuBft654_17 and EsuBft402_15 and EsuBft57_17 and EsuBft334_4 and EsuBft1159_3 and EsuBft353_6 and EsuBft470_5 and EsuBft1359_3 and EsuBft2761_2 and EsuBft4194_2) or (EsuBft3475_4 and EsuBft1579_7 and EsuBft5661_2 and EsuBft1028_9 and EsuBft1048_6 and EsuBft1960_3 and EsuBft507_10 and EsuBft1869_5 and EsuBft1674_5 and EsuBft2625_3 and EsuBft3790_3 and EsuBft791_18 and EsuBft4930_2 and EsuBft813_11 and EsuBft1998_5 and EsuBft123_25 and EsuBft913_2 and EsuBft1787_4 and EsuBft3301_2 and EsuBft99_22 and EsuBft1248_8 and EsuBft751_7 and EsuBft2578_5 and EsuBft838_8 and EsuBft2569_3 and EsuBft120_17 and EsuBft2912_4 and EsuBft2956_2 and EsuBft152_13 and EsuBft135_5) or (EsuBft1248_6) or (EsuBft5937_2 and EsuBft455_14) or (EsuBft1689_2 and EsuBft1243_5 and EsuBft2127_3) or (EsuBft2689_4 and EsuBft406_2) or (EsuBft2172_5 and EsuBft504_3 and EsuBft749_7 and EsuBft1223_2 and EsuBft2127_7 and EsuBft371_6) or (EsuBft813_2) or (EsuBft1859_5) or (EsuBft1418_8) or (EsuBft1011_6) or (EsuBft1436_2) or (EsuBft5669_2) or (EsuBft3099_2) or (EsuBft2216_2) or (EsuBft178_19) or (EsuBft326_2) or (EsuBft188_13) or (EsuBft264_17) or (EsuBft2254_5) or (EsuBft5518_2) or (EsuBft707_2) or (EsuBft299_3) or (EsuBft1028_4) or (EsuBft2093_4) or (EsuBft1019_5) or (EsuBft149_4) or (EsuBft1049_3) or (EsuBft746_8) or (EsuBft881_6) or (EsuBft3553_3) or (EsuBft1760_3) or (EsuBft205_14) or (EsuBft435_13) or (EsuBft970_3) or (EsuBft2648_4) or (EsuBft399_7) or (EsuBft262_12) or (EsuBft3795_2) or (EsuBft445_4) or (EsuBft431_20) or (EsuBft722_3) or (EsuBft1125_9) or (EsuBft613_3) or (EsuBft1667_5) or (EsuBft794_13) or (EsuBft1404_7) or (EsuBft715_8) or (EsuBft564_8) or (EsuBft2687_5) or (EsuBft401_12) or (EsuBft99_23) or (EsuBft1381_5) or (EsuBft1028_7) or (EsuBft2125_4) or (EsuBft1766_3) or (EsuBft464_13) or (EsuBft731_5) or (EsuBft672_13) or (EsuBft1030_8) or (EsuBft1609_3) or (EsuBft1654_13) or (EsuBft1842_6) or (EsuBft428_2) or (EsuBft1191_9) or (EsuBft2693_2) or (EsuBft968_4) or (EsuBft1606_4) or (EsuBft2838_3) or (EsuBft448_8) or (EsuBft1102_3) or (EsuBft199_3) or (EsuBft2494_2) or (EsuBft4100_2) or (EsuBft50_19) or (EsuBft968_2) or (EsuBft528_3) or (EsuBft44_39) or (EsuBft1946_5) or (EsuBft402_14) or (EsuBft70_24) or (EsuBft770_12) or (EsuBft227_25) or (EsuBft265_4) or (EsuBft732_5) or (EsuBft604_6) or (EsuBft3724_2) or (EsuBft1958_8) or (EsuBft351_15) or (EsuBft97_10) or (EsuBft712_9) or (EsuBft3184_3) or (EsuBft1248_7) or (EsuBft1504_6) or (EsuBft3590_2) or (EsuBft2927_2) or (EsuBft2519_4) or (EsuBft3212_2) or (EsuBft3577_2) or (EsuBft350_10) or (EsuBft1203_7) or (EsuBft2909_3) or (EsuBft1427_3) or (EsuBft618_3) or (EsuBft112_10) or (EsuBft6566_2) or (EsuBft580_15) or (EsuBft111_16) or (EsuBft3028_2) or (EsuBft2378_2) or (EsuBft1390_9) or (EsuBft1201_8) or (EsuBft312_9) or (EsuBft537_11) or (EsuBft3683_2) or (EsuBft3535_3) or (EsuBft698_5) or (EsuBft940_8) or (EsuBft452_11) or (EsuBft476_10) or (EsuBft153_20) or (EsuBft554_2) or (EsuBft419_17) or (EsuBft112_12) or (EsuBft602_9) or (EsuBft1702_5) or (EsuBft1553_7) or (EsuBft2289_4) or (EsuBft878_8) or (EsuBft1264_4) or (EsuBft1885_5) or (EsuBft44_19) or (EsuBft3074_3) or (EsuBft1705_2) or (EsuBft546_10) or (EsuBft2769_2) or (EsuBft2205_3) or (EsuBft359_17) or (EsuBft701_6) or (EsuBft2014_5) or (EsuBft624_10) or (EsuBft50_24) or (EsuBft1140_3) or (EsuBft114_5).
- an acyl-CoA + a 2-lysophosphatidate => a phosphatidate + CoA in the cytosol. 1-acyl-sn-glycero-3-phosphate acyltransferase, encoded by (EsuBft554_25) or (EsuBft998_4) or (EsuBft878_13) or (EsuBft1386_3) or (EsuBft398_10) or (EsuBft772_8) or (EsuBft564_13) or (EsuBft151_13) or (EsuBft752_2) or (EsuBft718_7 and EsuBft718_8) or (EsuBft49_12) or (EsuBft1112_7) or (EsuBft532_7) or (EsuBft1348_7) or (EsuBft718_7).
- a phosphatidate + H2O => a 1,2-diacyl-sn-glycerol + phosphate in the cytosol. 3-sn-phosphatidate phosphohydrolase, encoded by (EsuBft1749_3) or (EsuBft803_5) or (EsuBft175_15) or (EsuBft132_11) or (EsuBft405_4) or (EsuBft202_6) or (EsuBft836_3) or (EsuBft405_5) or (EsuBft405_6) or (EsuBft45_23) or (EsuBft836_2) or (EsuBft1749_4) or (EsuBft405_7) or (EsuBft405_9) or (EsuBft405_8) or (EsuBft405_10).
- an acyl-CoA + a 1,2-diacyl-sn-glycerol => a triacyl-sn-glycerol + CoA in the cytosol. diacylglycerol O-acyltransferase, encoded by (EsuBft2170_2) or (EsuBft638_8) or (EsuBft928_4) or (EsuBft1138_2) or (EsuBft651_6 and EsuBft651_5) or (EsuBft413_10) or (EsuBft774_8) or (EsuBft264_24) or (EsuBft772_4) or (EsuBft272_9) or (EsuBft802_7) or (EsuBft651_6 and EsuBft1138_2 and EsuBft651_5 and EsuBft928_4) or (EsuBft1366_7) or (EsuBft413_11).
- CTP + a 1,2-diacyl-sn-glycerol => CDP + a phosphatidate + H+ in the cytosol. diacylglycerol kinase (CTP dependent), encoded by EsuBft2227_4.
- a phosphatidylcholine + a 1,2-diacyl-sn-glycerol => a triacyl-sn-glycerol + a 2-lysophosphatidylcholine in the cytosol. RXN-1641, encoded by (EsuBft292_12 and EsuBft292_11) or (EsuBft256_3) or (EsuBft292_11) or (EsuBft292_12) or (EsuBft662_9).

Genes: EsuBft2170_2, EsuBft638_8, EsuBft928_4, EsuBft1138_2, EsuBft651_6, EsuBft651_5, EsuBft413_10, EsuBft774_8, EsuBft264_24, EsuBft772_4, EsuBft272_9, EsuBft802_7, EsuBft1366_7, EsuBft413_11, EsuBft1749_3, EsuBft803_5, EsuBft175_15, EsuBft132_11, EsuBft405_4, EsuBft202_6, EsuBft836_3, EsuBft405_5, EsuBft405_6, EsuBft45_23, EsuBft836_2, EsuBft1749_4, EsuBft405_7, EsuBft405_9, EsuBft405_8, EsuBft405_10, EsuBft2227_4, EsuBft1516_10, EsuBft85_22, EsuBft205_22, EsuBft2376_4, EsuBft2787_2, EsuBft240_2, EsuBft150_7, EsuBft1436_8, EsuBft716_3, EsuBft60_19, EsuBft5033_2, EsuBft1799_6, EsuBft773_8, EsuBft218_16, EsuBft1025_7, EsuBft1144_2, EsuBft326_5, EsuBft280_8, EsuBft3836_3, EsuBft523_3, EsuBft6333_2, EsuBft1369_2, EsuBft389_2, EsuBft379_17, EsuBft2605_2, EsuBft851_2, EsuBft350_3, EsuBft3958_2, EsuBft320_6, EsuBft1451_7, EsuBft635_13, EsuBft44_6, EsuBft707_5, EsuBft1360_6, EsuBft2367_4, EsuBft1240_2, EsuBft1220_13, EsuBft1394_8, EsuBft144_14, EsuBft218_18, EsuBft1068_3, EsuBft711_2, EsuBft1579_6, EsuBft2578_4, EsuBft265_2, EsuBft415_25, EsuBft198_3, EsuBft632_5, EsuBft178_18, EsuBft1863_5, EsuBft2261_2, EsuBft162_7, EsuBft1249_14, EsuBft904_9, EsuBft961_8, EsuBft552_8, EsuBft1695_5, EsuBft1422_3, EsuBft1642_7, EsuBft804_2, EsuBft2752_3, EsuBft179_18, EsuBft2409_2, EsuBft265_3, EsuBft237_19, EsuBft5529_2, EsuBft375_8, EsuBft218_10, EsuBft889_13, EsuBft4351_2, EsuBft4275_2, EsuBft1958_7, EsuBft996_9, EsuBft803_12, EsuBft1026_8, EsuBft3630_3, EsuBft3392_4, EsuBft671_7, EsuBft1297_13, EsuBft1702_3, EsuBft2290_3, EsuBft2264_4, EsuBft2378_3, EsuBft533_3, EsuBft3021_2, EsuBft2182_3, EsuBft657_10, EsuBft4113_3, EsuBft265_15, EsuBft3723_2, EsuBft326_7, EsuBft654_17, EsuBft402_15, EsuBft57_17, EsuBft334_4, EsuBft1159_3, EsuBft353_6, EsuBft470_5, EsuBft1359_3, EsuBft2761_2, EsuBft4194_2, EsuBft3475_4, EsuBft1579_7, EsuBft5661_2, EsuBft1028_9, EsuBft1048_6, EsuBft1960_3, EsuBft507_10, EsuBft1869_5, EsuBft1674_5, EsuBft2625_3, EsuBft3790_3, EsuBft791_18, EsuBft4930_2, EsuBft813_11, EsuBft1998_5, EsuBft123_25, EsuBft913_2, EsuBft1787_4, EsuBft3301_2, EsuBft99_22, EsuBft1248_8, EsuBft751_7, EsuBft2578_5, EsuBft838_8, EsuBft2569_3, EsuBft120_17, EsuBft2912_4, EsuBft2956_2, EsuBft152_13, EsuBft135_5, EsuBft1248_6, EsuBft5937_2, EsuBft455_14, EsuBft1689_2, EsuBft1243_5, EsuBft2127_3, EsuBft2689_4, EsuBft406_2, EsuBft2172_5, EsuBft504_3, EsuBft749_7, EsuBft1223_2, EsuBft2127_7, EsuBft371_6, EsuBft813_2, EsuBft1859_5, EsuBft1418_8, EsuBft1011_6, EsuBft1436_2, EsuBft5669_2, EsuBft3099_2, EsuBft2216_2, EsuBft178_19, EsuBft326_2, EsuBft188_13, EsuBft264_17, EsuBft2254_5, EsuBft5518_2, EsuBft707_2, EsuBft299_3, EsuBft1028_4, EsuBft2093_4, EsuBft1019_5, EsuBft149_4, EsuBft1049_3, EsuBft746_8, EsuBft881_6, EsuBft3553_3, EsuBft1760_3, EsuBft205_14, EsuBft435_13, EsuBft970_3, EsuBft2648_4, EsuBft399_7, EsuBft262_12, EsuBft3795_2, EsuBft445_4, EsuBft431_20, EsuBft722_3, EsuBft1125_9, EsuBft613_3, EsuBft1667_5, EsuBft794_13, EsuBft1404_7, EsuBft715_8, EsuBft564_8, EsuBft2687_5, EsuBft401_12, EsuBft99_23, EsuBft1381_5, EsuBft1028_7, EsuBft2125_4, EsuBft1766_3, EsuBft464_13, EsuBft731_5, EsuBft672_13, EsuBft1030_8, EsuBft1609_3, EsuBft1654_13, EsuBft1842_6, EsuBft428_2, EsuBft1191_9, EsuBft2693_2, EsuBft968_4, EsuBft1606_4, EsuBft2838_3, EsuBft448_8, EsuBft1102_3, EsuBft199_3, EsuBft2494_2, EsuBft4100_2, EsuBft50_19, EsuBft968_2, EsuBft528_3, EsuBft44_39, EsuBft1946_5, EsuBft402_14, EsuBft70_24, EsuBft770_12, EsuBft227_25, EsuBft265_4, EsuBft732_5, EsuBft604_6, EsuBft3724_2, EsuBft1958_8, EsuBft351_15, EsuBft97_10, EsuBft712_9, EsuBft3184_3, EsuBft1248_7, EsuBft1504_6, EsuBft3590_2, EsuBft2927_2, EsuBft2519_4, EsuBft3212_2, EsuBft3577_2, EsuBft350_10, EsuBft1203_7, EsuBft2909_3, EsuBft1427_3, EsuBft618_3, EsuBft112_10, EsuBft6566_2, EsuBft580_15, EsuBft111_16, EsuBft3028_2, EsuBft2378_2, EsuBft1390_9, EsuBft1201_8, EsuBft312_9, EsuBft537_11, EsuBft3683_2, EsuBft3535_3, EsuBft698_5, EsuBft940_8, EsuBft452_11, EsuBft476_10, EsuBft153_20, EsuBft554_2, EsuBft419_17, EsuBft112_12, EsuBft602_9, EsuBft1702_5, EsuBft1553_7, EsuBft2289_4, EsuBft878_8, EsuBft1264_4, EsuBft1885_5, EsuBft44_19, EsuBft3074_3, EsuBft1705_2, EsuBft546_10, EsuBft2769_2, EsuBft2205_3, EsuBft359_17, EsuBft701_6, EsuBft2014_5, EsuBft624_10, EsuBft50_24, EsuBft1140_3, EsuBft114_5, EsuBft554_25, EsuBft998_4, EsuBft878_13, EsuBft1386_3, EsuBft398_10, EsuBft772_8, EsuBft564_13, EsuBft151_13, EsuBft752_2, EsuBft718_7, EsuBft718_8, EsuBft49_12, EsuBft1112_7, EsuBft532_7, EsuBft1348_7, EsuBft292_12, EsuBft292_11, EsuBft256_3, EsuBft662_9